# C5-Branched dibasic acid metabolism - Janibacter sp. YB324
KEGG pathway jay00660
Organism: Janibacter sp. YB324 (Prokaryotes > Bacteria > Actinomycetota > Janibacter)
Genes are placed on KEGG's reference pathway by orthology. The organism may not use every step.
Only part of this genome's gene assignments is listed here.
Class: Metabolism > Carbohydrate metabolism

## Isoleucine biosynthesis, pyruvate => 2-oxobutanoate (module M00535, partly present)
Step 1: Pyruvate => (R)-2-Methylmalate. Reaction R07399.
Step 2: (R)-2-Methylmalate <=> 2-Methylmaleate. (R)-2-Methylmalate <=> 2-Methylmaleate + H2O (R03896, EC 4.2.1.35). Catalysed by 3-isopropylmalate/(R)-2-methylmalate dehydratase large subunit: leuC (H7A72_04710); 3-isopropylmalate/(R)-2-methylmalate dehydratase small subunit: leuD (H7A72_04715).
Step 3: 2-Methylmaleate <=> D-erythro-3-Methylmalate. 2-Methylmaleate + H2O <=> D-erythro-3-Methylmalate (R03898, EC 4.2.1.35). Catalysed by 3-isopropylmalate/(R)-2-methylmalate dehydratase large subunit: leuC; 3-isopropylmalate/(R)-2-methylmalate dehydratase small subunit: leuD.
Step 4: D-erythro-3-Methylmalate <=> 2-Oxobutanoate. 2-Oxobutanoate + CO2 + NADH + H+ <=> D-erythro-3-Methylmalate + NAD+ (R00994, EC 1.1.1.85). Catalysed by 3-isopropylmalate dehydrogenase: H7A72_04635.

## Further reactions
Pyruvate => (S)-2-Acetolactate. (S)-2-Acetolactate + CO2 <=> 2 Pyruvate (R00226, EC 2.2.1.6). Catalysed by acetolactate synthase I/II/III large subunit: H7A72_04610; acetolactate synthase I/III small subunit: ilvN (H7A72_04615).
Propanoyl-CoA + Glyoxylate <=> L-erythro-3-Methylmalyl-CoA (R00934, EC 4.1.3.24). Catalysed by malyl-CoA/(S)-citramalyl-CoA lyase: H7A72_03525.
L-erythro-3-Methylmalyl-CoA <=> 2-Methylfumaryl-CoA. L-erythro-3-Methylmalyl-CoA <=> 2-Methylfumaryl-CoA + H2O (R05076, EC 4.2.1.148). Catalysed by 2-methylfumaryl-CoA hydratase: H7A72_03565.
Itaconate <=> Itaconyl-CoA. ATP + Itaconate + CoA <=> ADP + Orthophosphate + Itaconyl-CoA (R02404, EC 6.2.1.5). Catalysed by succinyl-CoA synthetase alpha subunit: sucD (H7A72_12095); succinyl-CoA synthetase beta subunit: sucC (H7A72_12100).
(3S)-Citramalyl-CoA <=> Pyruvate. (3S)-Citramalyl-CoA <=> Acetyl-CoA + Pyruvate (R00237, EC 4.1.3.25). Catalysed by malyl-CoA/(S)-citramalyl-CoA lyase: H7A72_03525.
